A KEGG organism pathway
Organism: Streptomyces rochei (Prokaryotes > Bacteria > Actinomycetota > Streptomyces)
The steps and any description are KEGG's general ones. This genome's genes are matched to them by orthology.

## Reaction sequence 1
1) Ammonia => L-Glutamine. ATP + L-Glutamate + Ammonia <=> ADP + Orthophosphate + L-Glutamine (R00253, EC 6.3.1.2). Catalysed by glutamine synthetase: SRO_1140, SRO_5857, SRO_5230, SRO_5252, SRO_5263.
2) L-Glutamine => Carbamoyl phosphate. 2 ATP + L-Glutamine + HCO3- + H2O <=> 2 ADP + Orthophosphate + L-Glutamate + Carbamoyl phosphate (R00575, EC 6.3.5.5). Catalysed by carbamoyl-phosphate synthase large subunit: SRO_5993; carbamoyl-phosphate synthase small subunit: SRO_5992.
3) Carbamoyl phosphate => L-Citrulline. Carbamoyl phosphate + L-Ornithine <=> Orthophosphate + L-Citrulline (R01398, EC 2.1.3.3). Catalysed by ornithine carbamoyltransferase: SRO_1867, SRO_1562.
4) L-Citrulline => N-(L-Arginino)succinate. ATP + L-Citrulline + L-Aspartate <=> AMP + Diphosphate + N-(L-Arginino)succinate (R01954, EC 6.3.4.5). Catalysed by argininosuccinate synthase: SRO_5907.
5) N-(L-Arginino)succinate => L-Arginine. N-(L-Arginino)succinate <=> Fumarate + L-Arginine (R01086, EC 4.3.2.1). Catalysed by argininosuccinate lyase: SRO_5908, SRO_1551, SRO_1334.
6) L-Arginine => CO2 + Ammonia. L-Arginine + 2 H2O <=> L-Ornithine + CO2 + 2 Ammonia (R13308, EC 3.5.3.27). Catalysed by arginine dihydrolase: SRO_6239.

## Reaction sequence 2
1) L-Glutamate => N-Acetyl-L-glutamate. Acetyl-CoA + L-Glutamate <=> CoA + N-Acetyl-L-glutamate (R00259, EC 2.3.1.1). Catalysed by amino-acid N-acetyltransferase: SRO_3306; glutamate N-acetyltransferase / amino-acid N-acetyltransferase: SRO_5892; N-acetylglutamate synthase: SRO_2682.
2) N-Acetyl-L-glutamate => N-Acetyl-L-glutamate 5-phosphate. ATP + N-Acetyl-L-glutamate <=> ADP + N-Acetyl-L-glutamate 5-phosphate (R02649, EC 2.7.2.8). Catalysed by acetylglutamate kinase: SRO_5893.
3) N-Acetyl-L-glutamate 5-phosphate => N-Acetyl-L-glutamate 5-semialdehyde. N-Acetyl-L-glutamate 5-semialdehyde + Orthophosphate + NADP+ <=> N-Acetyl-L-glutamate 5-phosphate + NADPH + H+ (R03443, EC 1.2.1.38). Catalysed by N-acetyl-gamma-glutamyl-phosphate reductase: SRO_5891.
4) N-Acetyl-L-glutamate 5-semialdehyde => N-Acetylornithine. N-Acetylornithine + 2-Oxoglutarate <=> N-Acetyl-L-glutamate 5-semialdehyde + L-Glutamate (R02283, EC 2.6.1.11). Catalysed by acetylornithine/N-succinyldiaminopimelate aminotransferase: SRO_5894.
5) N-Acetylornithine <=> L-Ornithine. N-Acetylornithine + L-Glutamate <=> L-Ornithine + N-Acetyl-L-glutamate (R02282, EC 2.3.1.35). Catalysed by glutamate N-acetyltransferase / amino-acid N-acetyltransferase: SRO_5892.

## Further reactions
L-Glutamate <=> Ammonia. L-Glutamate + NAD+ + H2O <=> 2-Oxoglutarate + Ammonia + NADH + H+ (R00243, EC 1.4.1.2, 1.4.1.3). Catalysed by glutamate dehydrogenase (NAD(P)+): SRO_1177; glutamate dehydrogenase: SRO_4493.
L-Glutamate <=> Ammonia. L-Glutamate + NADP+ + H2O <=> 2-Oxoglutarate + Ammonia + NADPH + H+ (R00248, EC 1.4.1.3). Catalysed by glutamate dehydrogenase (NAD(P)+): SRO_1177.
L-Arginine <=> L-Citrulline. L-Arginine + H2O <=> L-Citrulline + Ammonia (R00552, EC 3.5.3.6). Catalysed by arginine deiminase: SRO_1868.
L-Glutamine => Ammonia. L-Glutamine + H2O <=> L-Glutamate + Ammonia (R00256, EC 3.5.1.2, 6.3.5.5). Catalysed by glutaminase: SRO_6566; carbamoyl-phosphate synthase large subunit: SRO_5993; carbamoyl-phosphate synthase small subunit: SRO_5992; phosphoribosylformylglycinamidine synthase subunit PurQ / glutaminase: SRO_3872.
Urea => Ammonia + HCO3-. Urea + 2 H2O <=> HCO3- + 2 Ammonia (R13420, EC 3.5.1.5). Catalysed by urease subunit alpha: SRO_2305, SRO_6232; urease subunit beta: SRO_6231; urease subunit gamma: SRO_6230; urease subunit gamma/beta: SRO_2306.
2-Oxoglutarate => L-Glutamate. L-Alanine + 2-Oxoglutarate <=> Pyruvate + L-Glutamate (R00258, EC 2.6.1.2). Catalysed by alanine-synthesizing transaminase: SRO_0168, SRO_2791, SRO_1582.
2-Oxoglutarate => L-Glutamate. L-Aspartate + 2-Oxoglutarate <=> Oxaloacetate + L-Glutamate (R00355, EC 2.6.1.1). Catalysed by aspartate aminotransferase: SRO_2491, SRO_3078.

## Compounds on the reference map, across all species
CO2; Ammonia; L-Glutamate; 2-Oxoglutarate; L-Aspartate; L-Arginine; L-Glutamine; L-Ornithine; Urea; Fumarate; Carbamoyl phosphate; L-Citrulline; N-Acetylornithine; N-Acetyl-L-glutamate; Urea-1-carboxylate; N-Acetyl-L-glutamate 5-semialdehyde; N-(L-Arginino)succinate; N-Acetyl-L-glutamate 5-phosphate; N-Acetyl-L-citrulline; LysW-L-glutamate; LysW-L-glutamyl 5-phosphate; LysW-L-glutamate 5-semialdehyde; LysW-L-ornithine

This pathway is Arginine biosynthesis - Streptomyces rochei.
KEGG pathway srj00220
Class: Metabolism > Amino acid metabolism

## Modules complete in this genome
Ornithine biosynthesis, glutamate => ornithine (M00028)
Arginine biosynthesis, ornithine => arginine (M00844)
Ornithine-ammonia cycle (M00978)

## Related pathways
Citrate cycle (TCA cycle); Pyrimidine metabolism; Alanine, aspartate and glutamate metabolism; Arginine and proline metabolism; D-Amino acid metabolism; Nitrogen metabolism
